Organism: Alca torda. Proteins placed by automatic annotation (unreviewed entries).

Member: diacylglycerol kinase (ATP) (EC 2.7.1.107). Genes: Dgkh_0 (ALCTOR_R02083, A0A7K6YVJ6)
  a 1,2-diacyl-sn-glycerol + ATP = a 1,2-diacyl-sn-glycero-3-phosphate + ADP + H(+) [RHEA:10272]
  1,2-di-(9Z-octadecenoyl)-sn-glycerol + ATP = 1,2-di-(9Z-octadecenoyl)-sn-glycero-3-phosphate + ADP + H(+) [RHEA:40327]
Member: diacylglycerol kinase (ATP) (EC 2.7.1.107). Genes: Dgke (ALCTOR_R08811, A0A7K6YC29)
  a 1,2-diacyl-sn-glycerol + ATP = a 1,2-diacyl-sn-glycero-3-phosphate + ADP + H(+) [RHEA:10272]
  1,2-di-(9Z-octadecenoyl)-sn-glycerol + ATP = 1,2-di-(9Z-octadecenoyl)-sn-glycero-3-phosphate + ADP + H(+) [RHEA:40327]
  1-octadecanoyl-2-(9Z,12Z)-octadecadienoyl-sn-glycerol + ATP = 1-octadecanoyl-2-(9Z,12Z-octadecadienoyl)-sn-glycero-3-phosphate + ADP + H(+) [RHEA:40339]
  1,2-di-(5Z,8Z,11Z,14Z)-eicosatetraenoyl-sn-glycerol + ATP = 1,2-di-(5Z,8Z,11Z,14Z)-eicosatetraenoyl-sn-glycero-3-phosphate + ADP + H(+) [RHEA:40351]
  1-eicosanoyl-2-(5Z,8Z,11Z,14Z)-eicosatetraenoyl-sn-glycerol + ATP = 1-eicosanoyl-2-(5Z,8Z,11Z,14Z)-eicosatetraenoyl-sn-glycero-3-phosphate + ADP + H(+) [RHEA:40331]
  1-hexadecanoyl-2-(5Z,8Z,11Z,14Z-eicosatetraenoyl)-sn-glycerol + ATP = 1-hexadecanoyl-2-(5Z,8Z,11Z,14Z-eicosatetraenoyl)-sn-glycero-3-phosphate + ADP + H(+) [RHEA:40335]
  1,2-di-(9Z,12Z-octadecadienoyl)-sn-glycerol + ATP = 1,2-di-(9Z,12Z-octadecadienoyl)-sn-glycero-3-phosphate + ADP + H(+) [RHEA:40355]
Member: diacylglycerol kinase (ATP) (EC 2.7.1.107). Genes: Dgkd (ALCTOR_R00116, A0A7K6YKG0)
  1,2-di-(9Z-octadecenoyl)-sn-glycerol + ATP = 1,2-di-(9Z-octadecenoyl)-sn-glycero-3-phosphate + ADP + H(+) [RHEA:40327]
  a 1,2-diacyl-sn-glycerol + ATP = a 1,2-diacyl-sn-glycero-3-phosphate + ADP + H(+) [RHEA:10272]
Member: diacylglycerol kinase (ATP) (EC 2.7.1.107). Genes: Dgkz (ALCTOR_R01382, A0A7K6YJQ3), Dgki (ALCTOR_R03402, A0A7K6YVH0)
  1,2-di-(9Z-octadecenoyl)-sn-glycerol + ATP = 1,2-di-(9Z-octadecenoyl)-sn-glycero-3-phosphate + ADP + H(+) [RHEA:40327]
  a 1,2-diacyl-sn-glycerol + ATP = a 1,2-diacyl-sn-glycero-3-phosphate + ADP + H(+) [RHEA:10272]
  1-octadecanoyl-2-(5Z,8Z,11Z,14Z-eicosatetraenoyl)-sn-glycerol + ATP = 1-octadecanoyl-2-(5Z,8Z,11Z,14Z-eicosatetraenoyl)-sn-glycero-3-phosphate + ADP + H(+) [RHEA:40323]
Member: diacylglycerol kinase (ATP) (EC 2.7.1.107); alkylglycerol kinase (EC 2.7.1.93). Genes: Dgkq (ALCTOR_R14273, A0A7K6Z087)
  1,2-di-(9Z-octadecenoyl)-sn-glycerol + ATP = 1,2-di-(9Z-octadecenoyl)-sn-glycero-3-phosphate + ADP + H(+) [RHEA:40327]
  a 1,2-diacyl-sn-glycerol + ATP = a 1,2-diacyl-sn-glycero-3-phosphate + ADP + H(+) [RHEA:10272]
  1-octadecanoyl-2-(5Z,8Z,11Z,14Z-eicosatetraenoyl)-sn-glycerol + ATP = 1-octadecanoyl-2-(5Z,8Z,11Z,14Z-eicosatetraenoyl)-sn-glycero-3-phosphate + ADP + H(+) [RHEA:40323]
  1-O-alkyl-2-acyl-sn-glycerol + ATP = 1-O-alkyl-2-acyl-sn-glycero-3-phosphate + ADP + H(+) [RHEA:44072]
  a 1-O-alkyl-sn-glycerol + ATP = a 1-O-alkyl-sn-glycero-3-phosphate + ADP + H(+) [RHEA:16937]
  1-O-hexadecyl-sn-glycerol + ATP = 1-O-hexadecyl-sn-glycero-3-phosphate + ADP + H(+) [RHEA:41672]
  1-O-hexadecyl-2-acetyl-sn-glycerol + ATP = 1-O-hexadecyl-2-acetyl-sn-glycero-3-phosphate + ADP + H(+) [RHEA:41676]

Pathway: glycerolipid metabolism (lipid metabolism) in Alca torda.
